Sulfate assimilation in Anser brachyrhynchus

Class: Sulfur metabolism. Proteins placed by automatic annotation (unreviewed entries).

Other members. Genes: PAPSS1 (A0A8B9BRL8), PAPSS2 (A0A8B9CRH4)
